Glycogen biosynthesis in Myceligenerans xiligouense

Class: Glycan biosynthesis. Proteins placed by automatic annotation (unreviewed entries).

Member: glucose-1-phosphate adenylyltransferase (EC 2.7.7.27). Genes: glgC (EDD34_2405, A0A3N4YT63)
  alpha-D-glucose 1-phosphate + ATP + H(+) = ADP-alpha-D-glucose + diphosphate [RHEA:12120]
Other members. Genes: glgB (EDD34_0783, A0A3N4YLK5)
